RNA biosynthesis > transcriptional regulation > transcriptional repression > transcriptional co-repressor (AFP/NINJA)
Setaria italica, MapMan bin assignment (PLAZA 5.0)

Identifier: 15.5.51.3
Parent bin: RNA biosynthesis > transcriptional regulation > transcriptional repression

Genes assigned to this bin (4):
Seita.2G381600, Seita.3G149900, Seita.9G362700, Seita.9G490900
